Pathway: Phenazine biosynthesis - Halomonas cupida
KEGG pathway hck00405
Organism: Halomonas cupida (Prokaryotes > Bacteria > other Gammaproteobacteria > Halomonas)
Derived from the reference map by orthology, which does not show that the pathway is active here.
Class: Metabolism > Biosynthesis of other secondary metabolites

Reactions
* (5S,6S)-6-Amino-5-hydroxycyclohexa-1,3-diene-1-carboxylate <=> (1R,6S)-6-Amino-5-oxocyclohex-2-ene-1-carboxylate (R09707, EC 5.3.3.17). Catalysed by trans-2,3-dihydro-3-hydroxyanthranilate isomerase: MRB56_00345.
* Chorismate => Anthranilate. Chorismate + L-Glutamine <=> Anthranilate + Pyruvate + L-Glutamate (R00986, EC 4.1.3.27). Catalysed by anthranilate synthase component I: trpE (MRB56_17215); anthranilate synthase component II: MRB56_17210.
